IMP biosynthesis via salvage pathway in Dendrobium catenatum

Class: Purine metabolism. Proteins placed by automatic annotation (unreviewed entries).

Sub-pathway: IMP from AMP
Step 1 of 1: AMP deaminase (EC 3.5.4.6). Genes: AMPD (MA16_Dca008285, A0A2I0W7W7)
  AMP + H2O + H(+) = IMP + NH4(+) [RHEA:14777]

Sub-pathway: IMP from hypoxanthine
Step 1 of 1: hypoxanthine phosphoribosyltransferase (EC 2.4.2.8). Genes: MA16_Dca007598 (A0A2I0X0R2)
  IMP + diphosphate = hypoxanthine + 5-phospho-alpha-D-ribose 1-diphosphate [RHEA:17973]
